AGORA2 Bifidobacterium indicum LMG 11587 DSM 20214: Exchange/demand reaction
Organism: Bifidobacterium indicum LMG 11587 DSM 20214
106 reactions and 103 genes.

1. Demand for ATP, Cytosolic (DM_atp_c_)
   ATP + H2O → ADP + H+ + phosphate  (cytosol)

2. DNA replication (dreplication)
   → DNA replication  (cytosol)
   Genes: BINDI_RS06480 and BINDI_RS00025 and unknown gene and BINDI_RS02360 and BINDI_RS06400 and BINDI_RS02595 and BINDI_RS02225 and unknown gene and BINDI_RS04580 and BINDI_RS02885 and BINDI_RS06390 and BINDI_RS04375 and unknown gene and BINDI_RS02025 and BINDI_RS00005 and BINDI_RS04910 and BINDI_RS02590 and (BINDI_RS05055 or BINDI_RS00980 or BINDI_RS04730) and BINDI_RS00030 and BINDI_RS03740 and unknown gene and BINDI_RS02365 and BINDI_RS00010

3. Protein biosynthesis (pbiosynthesis)
   → Protein biosynthesis  (cytosol)
   Genes: BINDI_RS00665 and unknown gene and BINDI_RS01045 and BINDI_RS07340 and BINDI_RS05550 and BINDI_RS05645 and BINDI_RS01860 and BINDI_RS05375 and BINDI_RS05620 and BINDI_RS05590 and BINDI_RS03280 and BINDI_RS05560 and BINDI_RS05555 and BINDI_RS02630 and BINDI_RS04635 and BINDI_RS05635 and BINDI_RS06265 and BINDI_RS05105 and BINDI_RS05580 and BINDI_RS01270 and BINDI_RS05310 and BINDI_RS00985 and BINDI_RS05575 and BINDI_RS00255 and BINDI_RS02870 and BINDI_RS04315 and unknown gene and BINDI_RS05975 and BINDI_RS05600 and BINDI_RS03725 and BINDI_RS00975 and BINDI_RS05595 and BINDI_RS05845 and BINDI_RS05850 and BINDI_RS07005 and BINDI_RS05630 and BINDI_RS05610 and BINDI_RS06015 and BINDI_RS00990 and BINDI_RS04570 and BINDI_RS02635 and BINDI_RS05605 and BINDI_RS02315 and BINDI_RS01240 and BINDI_RS06310 and BINDI_RS04255 and BINDI_RS03705 and BINDI_RS03565 and BINDI_RS05660 and BINDI_RS05565 and BINDI_RS05940 and BINDI_RS05640 and BINDI_RS05585 and BINDI_RS05165 and BINDI_RS06300 and BINDI_RS06065 and BINDI_RS04640 and BINDI_RS02320 and BINDI_RS04310 and BINDI_RS01170 and BINDI_RS06305 and BINDI_RS05625 and BINDI_RS02950 and unknown gene and BINDI_RS05615 and BINDI_RS05665 and BINDI_RS01355 and BINDI_RS05570 and BINDI_RS05510 and unknown gene and BINDI_RS05495 and BINDI_RS01215 and unknown gene and BINDI_RS07335 and BINDI_RS05650 and BINDI_RS06020 and BINDI_RS05505

4. RNA transcription (rtranscription)
   → RNA transcription  (cytosol)
   Genes: BINDI_RS01595 and BINDI_RS01590 and BINDI_RS05475 and BINDI_RS01575 and BINDI_RS05500 and BINDI_RS06925 and BINDI_RS01265 and unknown gene and BINDI_RS02585 and BINDI_RS07000 and unknown genes and BINDI_RS01185

Boundary reactions, cytosol, leaves the system: 5-deoxyribose.

Boundary reactions, cytosol, both ways: 4,5-dihydroxy-2,3-pentanedione; Produced biomass; Peptidoglycan polymer (n-1 subunits).

Boundary reactions, extracellular space, both ways: meso-2,6-Diaminoheptanedioate; Acetate; Acetaldehyde; L-alanine; L-alanyl-L-aspartate; L-alanyl-L-glutamine; L-alanyl-L-glutamate; L-alanylglycine; L-alanyl-L-histidine; L-alanyl-L-leucine; L-alanyl-L-threonine; Allantoin; L-arabinose; L-arginine; L-asparagine; calcium(2+); Cadmium; cellobiose; L-cysteinylglycine; Chloride; Carbon dioxide; Co2+; cytosine; Cu2+; Cytidine; Dextrin; Ethanol; Fe2+; Fe3+; Folate; Formate; D-Fructose; Fumarate; D-Galactose; D-glucose; L-glutamine; L-glutamate; Glycyl-L-asparagine; Glycyl-L-aspartate; Glycerol; Gly-Cys; Glycyl-L-glutamine; Glycyl-L-glutamate; Glycylleucine; Glycyl-L-methionine; Glycylphenylalanine; Glycylproline; Glycyl-L-tyrosine; proton; Water; Hg2+; Hypoxanthine; potassium; L-lactate; Lactose; L-leucine; L-lysine; Maltose; Maltohexaose; maltotriose; mannotriose (beta-1,4); Melibiose; D-Methionine; L-methionine; L-methionyl-L-alanine; L-methionine-R-sulfoxide; L-Methionine Sulfoxide; magnesium; Mn2+; Menaquinone 7; Sodium; Nicotinate; Ammonium; Nitrite; O2; octadecanoate (n-C18:0); Ornithine; Lead; L-phenylalanine; Protoheme; hydrogenphosphate; (R)-Pantothenate; L-proline; Putrescine; Riboflavin; L-serine; Siroheme; sulfate; Spermidine; Stachyose; Succinate; Sucrose; Thiamin; L-tryptophan; L-tyrosine; uracil; Xanthine; Zinc.